Pyridoxine 5'-phosphate biosynthesis in Euhalothece natronophila Z-M001

Class: Cofactor biosynthesis. Proteins placed by automatic annotation (unreviewed entries).

Sub-pathway: pyridoxine 5'-phosphate from D-erythrose 4-phosphate
Step 4 of 5: 4-hydroxythreonine-4-phosphate dehydrogenase (EC 1.1.1.262). Genes: pdxA (FRE64_11285, A0A5B8NNI0)
  4-(phosphooxy)-L-threonine + NAD(+) = 3-amino-2-oxopropyl phosphate + CO2 + NADH [RHEA:32275]
Step 5 of 5: pyridoxine 5'-phosphate synthase (EC 2.6.99.2). Genes: pdxJ (FRE64_08925, A0A5B8NPC9)
  3-amino-2-oxopropyl phosphate + 1-deoxy-D-xylulose 5-phosphate = pyridoxine 5'-phosphate + phosphate + 2 H2O + H(+) [RHEA:15265]
